Pyridoxine 5'-phosphate biosynthesis in Corynebacterium poyangense

Class: Cofactor biosynthesis. Proteins placed by automatic annotation (unreviewed entries).

Sub-pathway: pyridoxine 5'-phosphate from D-erythrose 4-phosphate
Step 3 of 5: phosphoserine transaminase (EC 2.6.1.52). Genes: serC (GP475_03660, A0A7H0SMR8)
  4-(phosphooxy)-L-threonine + 2-oxoglutarate = (R)-3-hydroxy-2-oxo-4-phosphooxybutanoate + L-glutamate [RHEA:16573]
  O-phospho-L-serine + 2-oxoglutarate = 3-phosphooxypyruvate + L-glutamate [RHEA:14329]
